Protoheme biosynthesis in Sporosarcina newyorkensis

Class: Porphyrin-containing compound metabolism. Proteins placed by automatic annotation (unreviewed entries).

Member: coproporphyrinogen III oxidase (coproporphyrin-forming) (EC 1.3.3.15). Genes: SAMN04244570_1654 (A0A1T4Y132)
  coproporphyrinogen III + 3 O2 = coproporphyrin III + 3 H2O2 [RHEA:43436]
Member: coproporphyrin ferrochelatase (EC 4.99.1.9). Genes: cpfC (SAMN04244570_1653, A0A1T4Y128)
  Fe-coproporphyrin III + 2 H(+) = coproporphyrin III + Fe(2+) [RHEA:49572]
